L-histidine degradation into L-glutamate in Salipaludibacillus aurantiacus

Class: Amino-acid degradation. Proteins placed by automatic annotation (unreviewed entries).

Sub-pathway: N-formimidoyl-L-glutamate from L-histidine
Step 1 of 3: histidine ammonia-lyase (EC 4.3.1.3). Genes: hutH (SAMN05518684_1097, A0A1H9UZ12)
  L-histidine = trans-urocanate + NH4(+) [RHEA:21232]
Step 2 of 3: urocanate hydratase (EC 4.2.1.49). Genes: hutU (SAMN05518684_1096, A0A1H9UYW9)
  4-imidazolone-5-propanoate = trans-urocanate + H2O [RHEA:13101]
Step 3 of 3: imidazolonepropionase (EC 3.5.2.7). Genes: hutI (SAMN05518684_1095, A0A1H9UZS2)
  4-imidazolone-5-propanoate + H2O = N-formimidoyl-L-glutamate [RHEA:23660]
